Riboflavin biosynthesis in Tangfeifania diversioriginum

Class: Cofactor biosynthesis. Proteins placed by automatic annotation (unreviewed entries).

Sub-pathway: 2-hydroxy-3-oxobutyl phosphate from D-ribulose 5-phosphate
Step 1 of 1: 3,4-dihydroxy-2-butanone-4-phosphate synthase (EC 4.1.99.12); GTP cyclohydrolase II (EC 3.5.4.25). Genes: ribBA (SAMN05444280_11269, A0A1M6H3I0)
  D-ribulose 5-phosphate = (2S)-2-hydroxy-3-oxobutyl phosphate + formate + H(+) [RHEA:18457]
  GTP + 4 H2O = 2,5-diamino-6-hydroxy-4-(5-phosphoribosylamino)-pyrimidine + formate + 2 phosphate + 3 H(+) [RHEA:23704]

Sub-pathway: 5-amino-6-(D-ribitylamino)uracil from GTP
Step 2 of 4: diaminohydroxyphosphoribosylaminopyrimidine deaminase (EC 3.5.4.26); 5-amino-6-(5-phosphoribosylamino)uracil reductase (EC 1.1.1.193). Genes: SAMN05444280_12378 (A0A1M6KK61)
  2,5-diamino-6-hydroxy-4-(5-phosphoribosylamino)-pyrimidine + H2O + H(+) = 5-amino-6-(5-phospho-D-ribosylamino)uracil + NH4(+) [RHEA:21868]
  5-amino-6-(5-phospho-D-ribitylamino)uracil + NADP(+) = 5-amino-6-(5-phospho-D-ribosylamino)uracil + NADPH + H(+) [RHEA:17845]

Sub-pathway: riboflavin from 2-hydroxy-3-oxobutyl phosphate and 5-amino-6-(D-ribitylamino)uracil
Step 1 of 2: 6,7-dimethyl-8-ribityllumazine synthase (EC 2.5.1.78). Genes: ribH (SAMN05444280_104187, A0A1M6D3X1)
  (2S)-2-hydroxy-3-oxobutyl phosphate + 5-amino-6-(D-ribitylamino)uracil = 6,7-dimethyl-8-(1-D-ribityl)lumazine + phosphate + 2 H2O + H(+) [RHEA:26152]
